Menaquinone biosynthesis in Pseudolabrys sp. FHR47

Genome GCF_005153485.1 (Alphaproteobacteria); 3 of 12 orthologous groups present.

- MenH, 2-succinyl-6-hydroxy-2,4-cyclohexadiene-1-carboxylate synthase (COG0596; EC 4.2.99.20): E8Q40_RS01415 (WP_137042712.1, 264 aa), E8Q40_RS03355 (WP_137043056.1, 269 aa), E8Q40_RS06920 (WP_137043685.1, 300 aa), E8Q40_RS08810 (WP_137044028.1, 260 aa), E8Q40_RS09085 (WP_137044076.1, 250 aa), E8Q40_RS11005 (WP_137044578.1, 235 aa), E8Q40_RS11700 (WP_246662810.1, 298 aa), E8Q40_RS12930 (WP_137044946.1, 293 aa), E8Q40_RS13265 (WP_137045002.1, 233 aa), E8Q40_RS14020 (WP_137045135.1, 288 aa), E8Q40_RS14850 (WP_168197851.1, 242 aa), E8Q40_RS14940 (WP_137045290.1, 283 aa), E8Q40_RS14945 (WP_137045291.1, 262 aa), E8Q40_RS15200 (WP_137045336.1, 277 aa), E8Q40_RS20595 (WP_137046283.1, 285 aa)
- MenE/FadK, O-succinylbenzoic acid-CoA ligase (COG0318; EC 6.2.1.26): E8Q40_RS02015 (WP_137042818.1, 619 aa), E8Q40_RS02020 (WP_137042819.1, 624 aa), E8Q40_RS04330 (WP_137043229.1, 502 aa), E8Q40_RS12250 (WP_137044828.1, 507 aa), E8Q40_RS14795 (WP_205995536.1, 506 aa), E8Q40_RS15575 (WP_137045402.1, 550 aa), E8Q40_RS16810 (WP_137045632.1, 546 aa), E8Q40_RS18690 (WP_137045955.1, 546 aa), E8Q40_RS19065 (WP_137046019.1, 547 aa), E8Q40_RS20425 (WP_137046250.1, 557 aa)
- FadM, 1,4-dihydroxy-2-naphthoyl-CoA hydrolase (COG0824; EC 3.1.2.28): E8Q40_RS01995 (WP_137042814.1, 136 aa), E8Q40_RS05950 (WP_246663012.1, 154 aa), E8Q40_RS07295 (WP_137043753.1, 163 aa), E8Q40_RS07620 (WP_246663029.1, 140 aa), E8Q40_RS17805 (WP_137045812.1, 137 aa), E8Q40_RS18305 (WP_137045893.1, 148 aa)
Not found in this genome: MenF (COG1169), MenD (COG1165), MenC (COG1441), MenB (COG0447), MenA (COG1575), MqnA (COG1427), Add (COG1816), MtnN (COG0775), MqnD (COG2107)
